L-threonine biosynthesis in Methanobrevibacter olleyae

Class: Amino-acid biosynthesis. Proteins placed by automatic annotation (unreviewed entries).

Sub-pathway: L-threonine from L-aspartate
Step 1 of 5: aspartate kinase (EC 2.7.2.4). Genes: YLM1_1140 (A0A126R0U1)
  L-aspartate + ATP = 4-phospho-L-aspartate + ADP [RHEA:23776]
Step 2 of 5: aspartate-semialdehyde dehydrogenase (EC 1.2.1.11). Genes: asd (YLM1_1137, A0A126R0V9)
  L-aspartate 4-semialdehyde + phosphate + NADP(+) = 4-phospho-L-aspartate + NADPH + H(+) [RHEA:24284]
Step 5 of 5: threonine synthase (EC 4.2.3.1). Genes: YLM1_0992 (A0A126R0R3)
  O-phospho-L-homoserine + H2O = L-threonine + phosphate [RHEA:10840]

Not placed at a step:
Other members. Genes: YLM1_0724 (A0A126QZ12)
